# Protein modification > glycosylation > N-linked glycosylation > complex N-glycan maturation > class-II glucosidase II heterodimer > subunit beta

Organism: Acer truncatum
Source: MapMan bin assignment (PLAZA 5.0)

Genes assigned to this bin (1):
- Atru.chr3.2061

Identifier: 18.1.1.6.2.2
Parent bin: Protein modification > glycosylation > N-linked glycosylation > complex N-glycan maturation > class-II glucosidase II heterodimer
